MapMan bin: Secondary metabolism > phenolics > flavonoid biosynthesis > flavonols
Species: Digitaria exilis
Database: MapMan bin assignment (PLAZA 5.0)
Identifier: 9.2.2.6
Parent bin: Secondary metabolism > phenolics > flavonoid biosynthesis
Child terms with annotated genes: Secondary metabolism > phenolics > flavonoid biosynthesis > flavonols > flavonol synthase (1)

Secondary metabolism > phenolics > flavonoid biosynthesis > flavonols > flavonol synthase (1):
- Dexi1A01G0028210
